L-leucine biosynthesis in Glaciihabitans tibetensis

Class: Amino-acid biosynthesis. Proteins placed by automatic annotation (unreviewed entries).

Sub-pathway: L-leucine from 3-methyl-2-oxobutanoate
Step 1 of 4: 2-isopropylmalate synthase (EC 2.3.3.13). Genes: leuA (B0I08_101360, A0A2T0VJ29)
  3-methyl-2-oxobutanoate + acetyl-CoA + H2O = (2S)-2-isopropylmalate + CoA + H(+) [RHEA:21524]
Step 2 of 4: 3-isopropylmalate dehydratase (EC 4.2.1.33). Genes: leuC (B0I08_103411, A0A2T0VG73), leuD (B0I08_103412, A0A2T0VGL7)
  (2R,3S)-3-isopropylmalate = (2S)-2-isopropylmalate [RHEA:32287]
Step 3 of 4: 3-isopropylmalate dehydrogenase (EC 1.1.1.85). Genes: leuB (B0I08_103318, A0A2T0VG26)
  (2R,3S)-3-isopropylmalate + NAD(+) = 4-methyl-2-oxopentanoate + CO2 + NADH [RHEA:32271]
Step 4 of 4: branched-chain-amino-acid transaminase (EC 2.6.1.42). Genes: B0I08_103319 (A0A2T0VFY4)
  L-valine + 2-oxoglutarate = 3-methyl-2-oxobutanoate + L-glutamate [RHEA:24813]
  L-leucine + 2-oxoglutarate = 4-methyl-2-oxopentanoate + L-glutamate [RHEA:18321]
  L-isoleucine + 2-oxoglutarate = (S)-3-methyl-2-oxopentanoate + L-glutamate [RHEA:24801]
